Aminoacyl-tRNA biosynthesis in unclassified Clostridiales Family XIII. Incertae Sedis (metagenomic species pangenome msp_0776)
Subsystem of Gut microbiome atlas model msp_0776, a genome-scale metabolic model of unclassified Clostridiales Family XIII. Incertae Sedis (metagenomic species pangenome msp_0776). It holds 18 reactions.
The model file names no subsystems; reactions are grouped by the subsystem or pathway that their identifiers have in BiGG, VMH, KEGG or MetaCyc, so a group may be only a fragment of its pathway.

reaction | equation | compartment | EC | gene rule | PMID
L-Tyrosine:tRNA(Tyr) ligase (AMP-forming) | ATP + H+ + L-Tyrosine + tRNA(Tyr) → PPi + AMP + L-Tyrosyl-tRNA(Tyr) | cytosol | 6.1.1.1 | - | -
L-Alanine:tRNA(Ala) ligase (AMP-forming) | ATP + L-Alanine + H+ + tRNA(Ala) → PPi + AMP + L-Alanyl-tRNA | cytosol | 6.1.1.7 | - | -
L-Arginine:tRNA(Arg) ligase (AMP-forming) | ATP + L-Arginine + H+ + tRNA(Arg) → PPi + AMP + L-Arginyl-tRNA | cytosol | 6.1.1.19 | - | -
L-Asparagine:tRNA(Asn) ligase (AMP-forming) | ATP + H+ + L-Asparagine + tRNA(Asn) → PPi + AMP + Asn-tRNA(Asn) | cytosol | 6.1.1.22 | - | -
L-Cysteine:tRNA(Cys) ligase (AMP-forming) | ATP + H+ + L-Cysteine + tRNA(Cys) → PPi + AMP + L-Cysteinyl-tRNA(Cys) | cytosol | 6.1.1.16 | - | -
L-Glutamine:tRNA(Gln) ligase (AMP-forming) | ATP + L-Glutamine + H+ + tRNA(Gln) → PPi + AMP + Gln-tRNA(Gln) | cytosol | 6.1.1.18 | - | -
Glycine:tRNA(Gly) ligase (AMP-forming) | ATP + Glycine + H+ + tRNA(Gly) → PPi + AMP + Glycyl-tRNA(Gly) | cytosol | 6.1.1.14 | - | -
L-Histidine:tRNA(His) ligase (AMP-forming) | ATP + H+ + L-Histidine + tRNA(His) → PPi + AMP + L-Histidyl-tRNA(His) | cytosol | 6.1.1.21 | - | -
L-Isoleucine:tRNA(Ile) ligase (AMP-forming) | ATP + H+ + L-Isoleucine + tRNA(Ile) → PPi + AMP + L-Isoleucyl-tRNA(Ile) | cytosol | 6.1.1.5 | - | -
L-Leucine:tRNA(Leu) ligase (AMP-forming) | ATP + H+ + L-Leucine + tRNA(Leu) → PPi + AMP + L-Leucyl-tRNA | cytosol | 6.1.1.4 | - | -
L-Methionine:tRNAMet ligase (AMP-forming) | ATP + L-Methionine + H+ + tRNA(Met) → PPi + AMP + L-Methionyl-tRNA | cytosol | 6.1.1.10 | - | -
L-Phenylalanine:tRNA(Ala) ligase (AMP-forming) | ATP + L-Phenylalanine + H+ + tRNA(Phe) → PPi + AMP + L-Phenylalanyl-tRNA(Phe) | cytosol | 6.1.1.20 | - | -
L-Proline:tRNA(Pro) ligase (AMP-forming) | ATP + H+ + L-Proline + tRNA(Pro) → PPi + AMP + L-Prolyl-tRNA(Pro) | cytosol | 6.1.1.15 | - | -
L-Serine:tRNA(Ser) ligase (AMP-forming) | ATP + L-Serine + tRNA(Ser) → PPi + AMP + L-Seryl-tRNA(Ser) | cytosol | 6.1.1.11 | - | -
L-Threonine:tRNA(Thr) ligase (AMP-forming) | ATP + L-Threonine + tRNA(Thr) → PPi + AMP + L-Threonyl-tRNA(Thr) | cytosol | 6.1.1.3 | - | -
L-Tryptophan -tRNA(Trp) ligase (AMP-forming) | ATP + L-Tryptophan + H+ + tRNA(Trp) → PPi + AMP + L-Tryptophanyl-tRNA(Trp) | cytosol | 6.1.1.2 | - | -
L-Valine:tRNAVal ligase (AMP-forming) | ATP + H+ + L-Valine + tRNA(Val) → PPi + AMP + L-Valyl-tRNA(Val) | cytosol | 6.1.1.9 | - | -
L-Aspartate:tRNA(Asp) ligase (AMP-forming) | ATP + L-Aspartate + H+ + tRNA(Asp) → PPi + AMP + L-Aspartyl-tRNA(Asp) | cytosol | 6.1.1.12, 6.1.1.23 | - | -